Organism: Ostreococcus lucimarinus
Source: MapMan bin assignment (Mercator4 X4, Ensembl Plants 39)

Genes assigned to this bin (1):
- CopZ (Coatomer protein complex, subunit zeta 1)

MapMan bin: Vesicle trafficking > Coat protein I (COPI) coatomer machinery > coat protein complex > cargo adaptor F-subcomplex > zeta subunit
Identifier: 22.3.1.4.4
Parent bin: Vesicle trafficking > Coat protein I (COPI) coatomer machinery > coat protein complex > cargo adaptor F-subcomplex
